Pathway: Sulfur metabolism - Mixta theicola
KEGG pathway mthi00920
Organism: Mixta theicola (Prokaryotes > Bacteria > Enterobacteria > Mixta)
Derived from the reference map by orthology, which does not show that the pathway is active here.
Class: Metabolism > Energy metabolism

Sulfur is an essential element for life and the metabolism of organic sulfur compounds plays an important role in the global sulfur cycle. Sulfur occurs in various oxidation states ranging from +6 in sulfate to -2 in sulfide (H2S). Sulfate reduction can occur in both an energy consuming assimilatory pathway and an energy producing dissimilatory pathway. The assimilatory pathway, which is found in a wide range of organisms, produces reduced sulfur compounds for the biosynthesis of S-containing amino acids and does not lead to direct excretion of sulfide. In the dissimilatory pathway, which is restricted to obligatory anaerobic bacterial and archaeal lineages, sulfate (or sulfur) is the terminal electron acceptor of the respiratory chain producing large quantities of inorganic sulfide. Both pathways start from the activation of sulfate by reaction with ATP to form adenylyl sulfate (APS). In the assimilatory pathway APS is converted to 3'-phosphoadenylyl sulfate (PAPS) and then reduced to sulfite, and sulfite is further reduced to sulfide by the assimilatory sulfite reductase. In the dissimilatory pathway APS is directly reduced to sulfite, and sulfite is further reduced to sulfide by the dissimilatory sulfite reductase. The capacity for oxidation of sulfur is quite widespread among bacteria and archaea, comprising phototrophs and chemolithoautotrophs. The SOX (sulfur-oxidation) system is a well-known sulfur oxidation pathway and is found in both photosynthetic and non-photosynthetic sulfur-oxidizing bacteria. Green sulfur bacteria and purple sulfur bacteria carry out anoxygenic photosynthesis with reduced sulfur compounds such as sulfide and elemental sulfur, as well as thiosulfate (in some species with the SOX system), as the electron donor for photoautotrophic growth. In some chemolithoautotrophic sulfur oxidizers (such as Thiobacillus denitrificans), it has been suggested that dissimilatory sulfur reduction enzymes operate in the reverse direction, forming a sulfur oxidation pathway from sulfite to APS and then to sulfate.

Assimilatory sulfate reduction, sulfate => H2S (module M00176, complete in this genome)
1) Sulfate <=> Adenylyl sulfate. ATP + Sulfate <=> Diphosphate + Adenylyl sulfate (R00529, EC 2.7.7.4). Catalysed by sulfate adenylyltransferase subunit 1: cysN (C7M52_00326); sulfate adenylyltransferase subunit 2: cysD (C7M52_00325).
2) Adenylyl sulfate => 3'-Phosphoadenylyl sulfate. ATP + Adenylyl sulfate <=> ADP + 3'-Phosphoadenylyl sulfate (R00509, EC 2.7.1.25). Catalysed by adenylylsulfate kinase: cysC (C7M52_00327).
3) 3'-Phosphoadenylyl sulfate => Sulfite. Thioredoxin + 3'-Phosphoadenylyl sulfate <=> Thioredoxin disulfide + Sulfite + Adenosine 3',5'-bisphosphate (R02021, EC 1.8.4.8). Catalysed by phosphoadenosine phosphosulfate reductase: cysH (C7M52_00321).
4) Sulfite <=> Hydrogen sulfide. Hydrogen sulfide + 3 NADP+ + 3 H2O <=> Sulfite + 3 NADPH + 3 H+ (R00858, EC 1.8.1.2). Catalysed by sulfite reductase (NADPH) flavoprotein alpha-component: cysJ_2 (C7M52_00319); sulfite reductase (NADPH) hemoprotein beta-component: cysI (C7M52_00320).

Cysteine biosynthesis, serine => cysteine (module M00021, complete in this genome)
1) L-Serine => O-Acetyl-L-serine. L-Serine + Acetyl-CoA <=> O-Acetyl-L-serine + CoA (R00586, EC 2.3.1.30). Catalysed by serine O-acetyltransferase: cysE (C7M52_03669).
2) O-Acetyl-L-serine + Hydrogen sulfide => L-Cysteine. O-Acetyl-L-serine + Hydrogen sulfide <=> L-Cysteine + Acetate (R00897, EC 2.5.1.47). Catalysed by cysteine synthase: cysK (C7M52_00598).

Further reactions
- 3'-Phosphoadenylyl sulfate => Adenylyl sulfate. 3'-Phosphoadenylyl sulfate + H2O <=> Adenylyl sulfate + Orthophosphate (R00508, EC 3.1.3.7). Catalysed by 3'(2'), 5'-bisphosphate nucleotidase: cysQ (C7M52_04062).
- O-Succinyl-L-homoserine + Hydrogen sulfide => Succinate + L-Homocysteine. O-Succinyl-L-homoserine + Hydrogen sulfide <=> L-Homocysteine + Succinate (R01288, EC 2.5.1.48). Catalysed by cystathionine gamma-synthase: metB (C7M52_03735).
- Dimethyl sulfoxide => Dimethyl sulfide. Dimethyl sulfide + Menaquinone + H2O <=> Dimethyl sulfoxide + Menaquinol (R09501, EC 1.8.5.3). Catalysed by anaerobic dimethyl sulfoxide reductase subunit A: dmsA_2 (C7M52_01126); anaerobic dimethyl sulfoxide reductase subunit B: dmsB (C7M52_01127).
- Thiosulfate => Sulfite. Thiosulfate + Cyanide ion <=> Sulfite + Thiocyanate (R01931, EC 2.8.1.1). Catalysed by thiosulfate/3-mercaptopyruvate sulfurtransferase: sseA (C7M52_00503); thiosulfate sulfurtransferase: glpE_1 (C7M52_03200).
- L-Homoserine => O-Succinyl-L-homoserine. Succinyl-CoA + L-Homoserine <=> CoA + O-Succinyl-L-homoserine (R01777, EC 2.3.1.46). Catalysed by homoserine O-succinyltransferase/O-acetyltransferase: metA (C7M52_03886).
- Taurine => Sulfite. Taurine + 2-Oxoglutarate + Oxygen <=> Sulfite + Aminoacetaldehyde + Succinate + CO2 (R05320, EC 1.14.11.17). Catalysed by taurine dioxygenase: tauD (C7M52_03142).
- Alkanesulfonate => Sulfite. Alkanesulfonate + Reduced FMN + Oxygen <=> Aldehyde + FMN + Sulfite + H2O (R07210, EC 1.14.14.5). Catalysed by FMN reductase: ssuE (C7M52_01975); alkanesulfonate monooxygenase: ssuD (C7M52_01977).
- Methanesulfonic acid => Sulfite. Methanesulfonic acid + Reduced FMN + Oxygen <=> FMN + Sulfite + H2O + Formaldehyde (R10206, EC 1.14.14.34, 1.14.14.5). Catalysed by FMN reductase: ssuE; alkanesulfonate monooxygenase: ssuD.

Other genes on the map
- cysP (C7M52_00583): Thiosulfate-binding protein [K02048]
- sbp (C7M52_03715): Sulfate-binding protein [K23163]
- cysT (C7M52_00584): Sulfate transport system permease protein CysT [K02046]
- cysW_1 (C7M52_00585): Sulfate transport system permease protein CysW [K02047]
- cysA_1 (C7M52_00586): Sulfate/thiosulfate import ATP-binding protein CysA [K02045; EC 7.3.2.3]
- tauA (C7M52_03145): Taurine-binding periplasmic protein [K15551]
- ssuC_2 (C7M52_03143): Putative aliphatic sulfonates transport permease protein SsuC [K15552]
- tauB (C7M52_03144): Taurine import ATP-binding protein TauB [K10831; EC 7.6.2.7]
- ssuA (C7M52_01976): Putative aliphatic sulfonates-binding protein [K15553]
- ssuC_1 (C7M52_01978): Putative aliphatic sulfonates transport permease protein SsuC [K15554]
- ssuB (C7M52_01979): Aliphatic sulfonates import ATP-binding protein SsuB [K15555; EC 7.6.2.14]

Modules complete in this genome
- Cysteine biosynthesis, serine => cysteine (M00021)
- Assimilatory sulfate reduction, sulfate => H2S (M00176)
